Glutathione metabolism in Roseovarius litoreus

Class: Sulfur metabolism. Proteins placed by automatic annotation (unreviewed entries).

Member: glutathione gamma-glutamate hydrolase (EC 3.4.19.13); gamma-glutamyltransferase (EC 2.3.2.2). Genes: SAMN05443432_103365 (A0A1M7EHI2)
  an S-substituted glutathione + H2O = an S-substituted L-cysteinylglycine + L-glutamate [RHEA:59468]
  an N-terminal (5-L-glutamyl)-[peptide] + an alpha-amino acid = 5-L-glutamyl amino acid + an N-terminal L-alpha-aminoacyl-[peptide] [RHEA:23904]
  glutathione + H2O = L-cysteinylglycine + L-glutamate [RHEA:28807]
